# ZFAND6
Organism: Homo sapiens
Evidence: text mining, prediction, high-throughput screens or automatic expansion of pathway diagrams; not curated as such by hand
Identifier: Q6FIF0
Protein name: AN1-type zinc finger protein 6

Text-mined or predicted regulation:
1. Transcription factors without a cited paper, each regulates transcription of ZFAND6: CEBPA, E2F1, E2F4, ETS1, FOS, FOXA1, GATA2, GATA3, HNF4A, MITF, RUNX1, SPI1, STAT1, TFAP2C [PAZAR, DoRothEA confidence D]; ELK4 [JASPAR, ReMap, DoRothEA confidence C]; NFYB, POU2F1, PRDM1, RFX5, SP2, SP4 [ReMap, DoRothEA confidence D]